# beta-Alanine metabolism - Spirosoma linguale
KEGG pathway sli00410
Organism: Spirosoma linguale (Prokaryotes > Bacteria > Bacteroidota > Spirosoma)
The steps and any description are KEGG's general ones. This genome's genes are matched to them by orthology.
Class: Metabolism > Metabolism of other amino acids

## Reactions
Propenoyl-CoA <=> 3-Hydroxypropionyl-CoA. 3-Hydroxypropionyl-CoA <=> Propenoyl-CoA + H2O (R03045, EC 4.2.1.17). Catalysed by 3-hydroxyacyl-CoA dehydrogenase / enoyl-CoA hydratase / 3-hydroxybutyryl-CoA epimerase: Slin_6109.
beta-Alanine => Pantothenate. ATP + (R)-Pantoate + beta-Alanine <=> AMP + Diphosphate + Pantothenate (R02473, EC 6.3.2.1). Catalysed by pantoate--beta-alanine ligase: Slin_4462.
L-Aspartate => beta-Alanine. L-Aspartate <=> beta-Alanine + CO2 (R00489, EC 4.1.1.11). Catalysed by aspartate 1-decarboxylase: Slin_3464.
3-Ureidopropionate <=> beta-Alanine. 3-Ureidopropionate + H2O <=> beta-Alanine + CO2 + Ammonia (R00905, EC 3.5.1.6). Catalysed by beta-ureidopropionase / N-carbamoyl-L-amino-acid hydrolase: Slin_5111.
3-Aminopropanal => beta-Alanine. 3-Aminopropanal + NAD+ + H2O <=> beta-Alanine + NADH + H+ (R00904, EC 1.2.1.3). Catalysed by aldehyde dehydrogenase (NAD+): Slin_1742.
4-Aminobutyraldehyde => 4-Aminobutanoate. 4-Aminobutyraldehyde + NAD+ + H2O <=> 4-Aminobutanoate + NADH + H+ (R02549, EC 1.2.1.3). Catalysed by aldehyde dehydrogenase (NAD+): Slin_1742.

## Compounds on the reference map, across all species
Acetyl-CoA; L-Aspartate; Malonyl-CoA; beta-Alanine; Propanoyl-CoA; Uracil; L-Histidine; 3-Oxopropanoate; Spermidine; 4-Aminobutanoate; Malonate; Carnosine; 5,6-Dihydrouracil; 4-Aminobutyraldehyde; Spermine; Propynoate; Pantothenate; Propenoyl-CoA; 1,3-Diaminopropane; 3-Hydroxypropanoate; N-Acetyl-beta-alanine; beta-Alanyl-N(pi)-methyl-L-histidine; beta-Alanyl-CoA; 3-Ureidopropionate; D-4'-Phosphopantothenate; Quinolinate; beta-Alanyl-L-arginine; beta-Alanyl-L-lysine; 3-Aminopropanal; 3-Hydroxypropionyl-CoA; beta-Nitropropanoate; 3-Aminopropiononitrile

## Related pathways
Fatty acid biosynthesis; Pyrimidine metabolism; Alanine, aspartate and glutamate metabolism; Arginine and proline metabolism; Cyanoamino acid metabolism; Propanoate metabolism; Pantothenate and CoA biosynthesis
